Organism: Roseburia hominis A2-183, genome GCF_000225345.1 (Clostridia); 6 of 37 orthologous groups of one pathway present.

- FlgN, Flagellar biosynthesis/type III secretory pathway chaperone FlgN (COG3418): RHOM_RS00640 (WP_242823156.1, 170 aa)
- MltE, Lytic murein transglycosylase or regulatory protein (may contain LysM/invasin domain), includes type III secretion system proteins IagB/IpgF/YsaH (COG0741): RHOM_RS05310 (WP_014079245.1, 233 aa)
- SctL, Flagellar biosynthesis/Type III secretion system stator protein FliH/YscL/OrgB/HrpE, SctL family (COG1317): RHOM_RS16910 (WP_242823170.1, 273 aa)
- SctN, Flagellar biosynthesis/Type III secretion system ATPase FliI/YscN/InvC/EscN, SctN family (COG1157): RHOM_RS06785 (WP_014079545.1, 436 aa)
- SctQ, Flagellar biosynthesis/Type III secretion system protein FliN/YscQ/SpaO/HrcQ, SctQ family (COG1886): RHOM_RS06840 (WP_014079556.1, 387 aa)
- YlqH, Type III secretion system substrate exporter, FlhB-like (COG2257): RHOM_RS09530 (WP_014080098.1, 101 aa)
Not found in this genome: LcrH (COG6021), LcrQ (COG6030), SctA (COG6009), SctB (COG6010), SctD (COG6011), SctE (COG5613), SctF (COG6012), SctG (COG3126), SctI (COG6013), SctJ (COG4669), SctK (COG6014), SctO (COG6015), SctP (COG6016), SctR (COG4790), SctS (COG4794), SctT (COG4791), SctU (COG4792), SctV (COG4789), SctW (COG6017), SycN (COG6023), TyeA (COG6024), YopE (COG6025), YopH (COG5599), YopM (COG4886), YopP (COG6026), YopR (COG6028), YopT (COG6029), YscB (COG6020), YscE (COG6019), YscG (COG6018), YscX (COG6022)

Pathway or system: Type III secretion system.
